Ligand: A0A3L6FFX6
Organism: Zea mays

Receptors in cell-cell communication lists:
A0A0B4J329: listed by PlantPhoneDB; from orthologs
A0A3L6DCL9: listed by PlantPhoneDB; from orthologs
A0A3L6E1T9: listed by PlantPhoneDB; from orthologs
A0A3L6E223: listed by PlantPhoneDB; from orthologs
A0A3L6FCQ2: listed by PlantPhoneDB; from orthologs
A0A3L6FFF7: listed by PlantPhoneDB; from orthologs
B4FB81: listed by PlantPhoneDB; from orthologs
Bk2L7: listed by PlantPhoneDB; from orthologs
C4JBD1: listed by PlantPhoneDB; from orthologs
CesA11: listed by PlantPhoneDB; from orthologs
CesA12: listed by PlantPhoneDB; from orthologs
K7VD92: listed by PlantPhoneDB; from orthologs